Hydrogen sulfide biosynthesis in Rhizorhabdus histidinilytica

Class: Sulfur metabolism. Proteins placed by automatic annotation (unreviewed entries).

Sub-pathway: sulfite from sulfate
Step 1 of 3: sulfate adenylyltransferase (EC 2.7.7.4). Genes: cysD (SAMN06295920_10620, A0A1T5DXV9)
  sulfate + ATP + H(+) = adenosine 5'-phosphosulfate + diphosphate [RHEA:18133]
Step 1 of 3: sulfate adenylyltransferase (EC 2.7.7.4); adenylyl-sulfate kinase (EC 2.7.1.25). Genes: cysC (SAMN06295920_10619, A0A1T5DYL4)
  sulfate + ATP + H(+) = adenosine 5'-phosphosulfate + diphosphate [RHEA:18133]
  adenosine 5'-phosphosulfate + ATP = 3'-phosphoadenylyl sulfate + ADP + H(+) [RHEA:24152]
